Propanoate metabolism - Acidisarcina polymorpha
KEGG pathway abas00640
Organism: Acidisarcina polymorpha (Prokaryotes > Bacteria > Acidobacteriota > Acidisarcina)
The steps and any description are KEGG's general ones. This genome's genes are matched to them by orthology.
Class: Metabolism > Carbohydrate metabolism

Propanoyl-CoA metabolism, propanoyl-CoA => succinyl-CoA (module M00741, partly present):
1) Propanoyl-CoA => (S)-Methylmalonyl-CoA. ATP + Propanoyl-CoA + HCO3- <=> ADP + Orthophosphate + (S)-Methylmalonyl-CoA (R01859, EC 6.4.1.3). Catalysed by propionyl-CoA carboxylase beta subunit: ACPOL_5026.
2) (S)-Methylmalonyl-CoA <=> (R)-Methylmalonyl-CoA. (R)-Methylmalonyl-CoA <=> (S)-Methylmalonyl-CoA (R02765, EC 5.1.99.1). Catalysed by methylmalonyl-CoA/ethylmalonyl-CoA epimerase: ACPOL_5574.
3) (R)-Methylmalonyl-CoA <=> Succinyl-CoA (R00833, EC 5.4.99.2). Catalysed by methylmalonyl-CoA mutase, N-terminal domain: ACPOL_3620; methylmalonyl-CoA mutase, C-terminal domain: ACPOL_1243.

Further reactions:
* 3-Oxopropanoate => Acetyl-CoA. 3-Oxopropanoate + CoA + NAD+ <=> Acetyl-CoA + CO2 + NADH + H+ (R00705, EC 1.2.1.18, 1.2.1.27). Catalysed by malonate-semialdehyde dehydrogenase (acetylating) / methylmalonate-semialdehyde dehydrogenase: ACPOL_1944.
* 3-Oxopropanoate => Acetyl-CoA. 3-Oxopropanoate + CoA + NADP+ <=> Acetyl-CoA + CO2 + NADPH + H+ (R00706, EC 1.2.1.18). Catalysed by malonate-semialdehyde dehydrogenase (acetylating) / methylmalonate-semialdehyde dehydrogenase: ACPOL_1944.
* Propanoyl-CoA <=> Propionyladenylate. Propionyladenylate + CoA <=> AMP + Propanoyl-CoA (R00926, EC 6.2.1.1). Catalysed by acetyl-CoA synthetase: ACPOL_1131.
* Propionyladenylate <=> Propanoate. ATP + Propanoate <=> Diphosphate + Propionyladenylate (R01354, EC 6.2.1.1). Catalysed by acetyl-CoA synthetase: ACPOL_1131.
* Propanoyl phosphate <=> Propanoyl-CoA. Propanoyl-CoA + Orthophosphate <=> Propanoyl phosphate + CoA (R00921, EC 2.3.1.8). Catalysed by phosphate acetyltransferase: ACPOL_5868.
* Thiamin diphosphate + 2-Oxobutanoate => 2-(alpha-Hydroxypropyl)thiamine diphosphate. 2-Oxobutanoate + Thiamin diphosphate <=> 2-(alpha-Hydroxypropyl)thiamine diphosphate + CO2 (R10996, EC 1.2.4.4). Catalysed by 2-oxoisovalerate dehydrogenase E1 component: ACPOL_4126.
* 2-(alpha-Hydroxypropyl)thiamine diphosphate + Enzyme N6-(lipoyl)lysine <=> Enzyme N6-(S-propyldihydrolipoyl)lysine + Thiamin diphosphate (R10997, EC 1.2.4.4). Catalysed by 2-oxoisovalerate dehydrogenase E1 component: ACPOL_4126.
* Enzyme N6-(dihydrolipoyl)lysine => Enzyme N6-(lipoyl)lysine. Enzyme N6-(dihydrolipoyl)lysine + NAD+ <=> Enzyme N6-(lipoyl)lysine + NADH + H+ (R07618, EC 1.8.1.4). Catalysed by dihydrolipoyl dehydrogenase: ACPOL_4296.
* Propanoate <=> Propanoyl phosphate. ATP + Propanoate <=> ADP + Propanoyl phosphate (R01353, EC 2.7.2.1). Catalysed by acetate kinase: ACPOL_1981, ACPOL_1372.
* beta-Alanine <=> 3-Oxopropanoate. beta-Alanine + 2-Oxoglutarate <=> 3-Oxopropanoate + L-Glutamate (R00908, EC 2.6.1.19). Catalysed by 4-aminobutyrate aminotransferase: ACPOL_4442; 4-aminobutyrate aminotransferase / (S)-3-amino-2-methylpropionate transaminase / 5-aminovalerate transaminase: ACPOL_3772.
* Acetyl-CoA => Malonyl-CoA. ATP + Acetyl-CoA + HCO3- <=> ADP + Orthophosphate + Malonyl-CoA (R00742, EC 6.4.1.2). Catalysed by acetyl-CoA carboxylase, biotin carboxylase subunit: ACPOL_5607, ACPOL_2311; acetyl-CoA carboxylase carboxyl transferase subunit alpha: ACPOL_1481; acetyl-CoA carboxylase carboxyl transferase subunit beta: ACPOL_2290; acetyl-CoA carboxylase biotin carboxyl carrier protein: ACPOL_5608.
* (S)-Methylmalonate semialdehyde => Propanoyl-CoA. (S)-Methylmalonate semialdehyde + CoA + NAD+ <=> Propanoyl-CoA + CO2 + NADH + H+ (R00935, EC 1.2.1.27). Catalysed by malonate-semialdehyde dehydrogenase (acetylating) / methylmalonate-semialdehyde dehydrogenase: ACPOL_1944.
* Succinate <=> Succinyl-CoA. ATP + Succinate + CoA <=> ADP + Orthophosphate + Succinyl-CoA (R00405, EC 6.2.1.5). Catalysed by succinyl-CoA synthetase alpha subunit: ACPOL_3609; succinyl-CoA synthetase beta subunit: ACPOL_3610.
